Photosynthesis > photophosphorylation > chlororespiration > NADH dehydrogenase-like (NDH) complex > assembly and maintenance > assembly factor (CRR7)
Sorghum bicolor, MapMan bin assignment (PLAZA 5.0)

Identifier: 1.1.8.1.6.6
Parent bin: Photosynthesis > photophosphorylation > chlororespiration > NADH dehydrogenase-like (NDH) complex > assembly and maintenance

Genes assigned to this bin (1):
- Sobic.003G305300
